Solute transport > carrier-mediated transport > APC superfamily > SulP family > molybdate transporter (MOT)
Zoysia japonica ssp. nagirizaki, MapMan bin assignment (PLAZA 5.0)

Identifier: 24.2.3.1.2
Parent bin: Solute transport > carrier-mediated transport > APC superfamily > SulP family

Genes assigned to this bin (3):
- Zjn_sc00007.1.g00300.1.am.mk
- Zjn_sc00029.1.g00230.1.am.mk
- Zjn_sc00140.1.g00460.1.sm.mk
